A KEGG organism pathway
Organism: Salimicrobium sp. PL1-032A (Prokaryotes > Bacteria > Bacilli > Salimicrobium)
Projected from a reference pathway through KEGG orthologs, so not all of it need apply to this organism.
Only part of this genome's gene assignments is listed here.

Reactions
  Glycerone phosphate => D-Glyceraldehyde 3-phosphate. D-Glyceraldehyde 3-phosphate <=> Glycerone phosphate (R01015, EC 5.3.1.1). Catalysed by triosephosphate isomerase (TIM): tpiA (U0355_04495).

This pathway is Inositol phosphate metabolism - Salimicrobium sp. PL1-032A.
KEGG pathway sapl00562
Class: Metabolism > Carbohydrate metabolism
